Proline degradation in Allobranchiibius GilTou73

Genome GCF_021391335.1 (Actinomycetota); 2 of 2 orthologous groups present.

- AdhE, Succinate-semialdehyde dehydrogenase (COG1012; EC 1.2.1.16): LVQ62_RS03425 (WP_179483498.1, 455 aa), LVQ62_RS04680 (WP_179483304.1, 507 aa), LVQ62_RS08260 (WP_233767358.1, 297 aa), LVQ62_RS08265 (WP_233767360.1, 485 aa), LVQ62_RS08545 (WP_233767470.1, 520 aa), LVQ62_RS11575 (WP_233761751.1, 486 aa), LVQ62_RS15220 (WP_233762850.1, 482 aa), LVQ62_RS15225 (WP_233762852.1, 482 aa), LVQ62_RS16055 (WP_233763103.1, 559 aa), LVQ62_RS17390 (WP_233763435.1, 459 aa)
- PutA, Proline dehydrogenase (COG0506; EC 1.5.5.2): LVQ62_RS00905 (WP_179483547.1, 316 aa)
